Protein homeostasis > ubiquitin-proteasome system > ubiquitin-fold protein conjugation > Cullin-based ubiquitylation complexes > CUL4-DDB1 E3 ubiquitin ligase complexes > COP10-DET1 module > regulator component DET1
Quercus lobata, MapMan bin assignment (PLAZA 5.0)

Identifier: 19.2.2.8.3.3.2
Parent bin: Protein homeostasis > ubiquitin-proteasome system > ubiquitin-fold protein conjugation > Cullin-based ubiquitylation complexes > CUL4-DDB1 E3 ubiquitin ligase complexes > COP10-DET1 module

Genes assigned to this bin (1):
- QL10p065235
